# Galactose metabolism - Mesorhizobium huakuii
KEGG pathway mhua00052
Organism: Mesorhizobium huakuii (Prokaryotes > Bacteria > Alphaproteobacteria > Mesorhizobium)
Genes are placed on KEGG's reference pathway by orthology. The organism may not use every step.
Class: Metabolism > Carbohydrate metabolism

Galactonate degradation, De Ley-Doudoroff pathway, galactonate => glycerate-3P (module M00552, complete in this genome):
1) D-Galactonate => 2-Dehydro-3-deoxy-D-galactonate. D-Galactonate <=> 2-Dehydro-3-deoxy-D-galactonate + H2O (R03033, EC 4.2.1.6). Catalysed by galactonate dehydratase: dgoD (MCHK_0341), MCHK_0343, MCHK_3827, MCHK_3833, MCHK_4202, MCHK_6035, MCHK_6039.
2) 2-Dehydro-3-deoxy-D-galactonate => 2-Dehydro-3-deoxy-6-phospho-D-galactonate. ATP + 2-Dehydro-3-deoxy-D-galactonate <=> ADP + 2-Dehydro-3-deoxy-6-phospho-D-galactonate (R03387, EC 2.7.1.58). Catalysed by 2-dehydro-3-deoxygalactonokinase: MCHK_5817.
3) 2-Dehydro-3-deoxy-6-phospho-D-galactonate => D-Glyceraldehyde 3-phosphate. 2-Dehydro-3-deoxy-6-phospho-D-galactonate <=> Pyruvate + D-Glyceraldehyde 3-phosphate (R01064, EC 4.1.2.21). Catalysed by 2-dehydro-3-deoxyphosphogalactonate aldolase: MCHK_5818.
4) D-Glyceraldehyde 3-phosphate => 3-Phospho-D-glyceroyl phosphate. D-Glyceraldehyde 3-phosphate + Orthophosphate + NAD+ <=> 3-Phospho-D-glyceroyl phosphate + NADH + H+ (R01061, EC 1.2.1.12). Catalysed by glyceraldehyde 3-phosphate dehydrogenase (phosphorylating): gap (MCHK_5105), gap (MCHK_8368).
5) 3-Phospho-D-glyceroyl phosphate => 3-Phospho-D-glycerate. ATP + 3-Phospho-D-glycerate <=> ADP + 3-Phospho-D-glyceroyl phosphate (R01512, EC 2.7.2.3). Catalysed by phosphoglycerate kinase: pgk (MCHK_5107), pgk (MCHK_8369).

Galactose degradation, Leloir pathway, galactose => alpha-D-glucose-1P (module M00632, partly present):
1) D-Galactose <=> alpha-D-Galactose (R10619, EC 5.1.3.3). Catalysed by aldose 1-epimerase: MCHK_0708, MCHK_0877, MCHK_2817, MCHK_6024.
2) alpha-D-Galactose => alpha-D-Galactose 1-phosphate. Reaction R01092. No gene is listed for this step.
3) alpha-D-Galactose 1-phosphate + UDP-glucose <=> UDP-alpha-D-galactose + D-Glucose 1-phosphate. Reaction R00955. No gene is listed for this step.
4) UDP-alpha-D-galactose <=> UDP-glucose. UDP-glucose <=> UDP-alpha-D-galactose (R00291, EC 5.1.3.2). Catalysed by UDP-glucose 4-epimerase: galE (MCHK_0099).

Further reactions:
* Galactitol => D-Tagatose. Galactitol + NAD+ <=> D-Tagatose + NADH + H+ (R02928, EC 1.1.1.16). Catalysed by galactitol 2-dehydrogenase / sorbitol dehydrogenase: MCHK_5981.
* D-Tagatose <=> D-Tagatose 6-phosphate. ATP + D-Tagatose <=> ADP + D-Tagatose 6-phosphate (R02927, EC 2.7.1.101). Catalysed by tagatose kinase: MCHK_0734.
* D-Tagatose 6-phosphate <=> D-Tagatose 1,6-bisphosphate. D-Tagatose 6-phosphate + ATP <=> D-Tagatose 1,6-bisphosphate + ADP (R03236, EC 2.7.1.11). Catalysed by 6-phosphofructokinase 2: MCHK_09765; ATP-dependent phosphofructokinase / diphosphate-dependent phosphofructokinase: MCHK_6090.
* D-Tagatose 1,6-bisphosphate <=> Glycerone phosphate + D-Glyceraldehyde 3-phosphate (R01069, EC 4.1.2.40). Catalysed by tagatose 1,6-diphosphate aldolase: MCHK_4824.
* D-Tagatose 6-phosphate <=> D-Tagatose 1,6-bisphosphate. CTP + D-Tagatose 6-phosphate <=> CDP + D-Tagatose 1,6-bisphosphate (R03237, EC 2.7.1.11). Catalysed by 6-phosphofructokinase 2: MCHK_09765.
* D-Tagatose 6-phosphate <=> D-Tagatose 1,6-bisphosphate. UTP + D-Tagatose 6-phosphate <=> UDP + D-Tagatose 1,6-bisphosphate (R03238, EC 2.7.1.11). Catalysed by 6-phosphofructokinase 2: MCHK_09765.
* D-Tagatose 6-phosphate <=> D-Tagatose 1,6-bisphosphate. ITP + D-Tagatose 6-phosphate <=> IDP + D-Tagatose 1,6-bisphosphate (R03239, EC 2.7.1.11). Catalysed by 6-phosphofructokinase 2: MCHK_09765.
* D-Tagatose 6-phosphate <=> D-Fructose 6-phosphate (R11623, EC 5.1.3.40). Catalysed by D-tagatose 6-phosphate 4-epimerase: MCHK_0733.
* D-Galactose => D-Galactono-1,4-lactone. D-Galactose + NAD+ <=> D-Galactono-1,4-lactone + NADH + H+ (R01094, EC 1.1.1.48). Catalysed by D-galactose 1-dehydrogenase: MCHK_2076; galactose dehydrogenase: MCHK_5816.
* D-Galactose => D-Galactono-1,4-lactone. D-Galactose + NADP+ <=> D-Galactono-1,4-lactone + NADPH + H+ (R01097, EC 1.1.1.120, 1.1.1.48). Catalysed by D-galactose 1-dehydrogenase: MCHK_2076; galactose dehydrogenase: MCHK_5816.
* alpha-D-Glucose <=> alpha-D-Glucose 6-phosphate. ATP + alpha-D-Glucose <=> ADP + alpha-D-Glucose 6-phosphate (R01786, EC 2.7.1.2). Catalysed by glucokinase: MCHK_08630, glk (MCHK_09760); glucokinase: MCHK_0750.
* alpha-D-Galactosyl-(1->3)-1D-myo-inositol <=> D-Galactose + myo-Inositol. alpha-D-Galactosyl-(1->3)-1D-myo-inositol + H2O <=> myo-Inositol + D-Galactose (R01194, EC 3.2.1.22). Catalysed by alpha-galactosidase: melA (MCHK_0133), melA (MCHK_0138).
* Raffinose => Sucrose. Raffinose + H2O <=> D-Galactose + Sucrose (R01103, EC 3.2.1.22). Catalysed by alpha-galactosidase: melA.
* Sucrose => D-Glucose + D-Fructose. Sucrose + H2O <=> D-Fructose + D-Glucose (R00801, EC 3.2.1.20). Catalysed by alpha-glucosidase: MCHK_1057, MCHK_6164.
* Melibiose => D-Galactose + D-Glucose. Melibiose + H2O <=> D-Galactose + D-Glucose (R01101, EC 3.2.1.22). Catalysed by alpha-galactosidase: melA.
* Stachyose => D-Galactose + Raffinose. Stachyose + H2O <=> Raffinose + D-Galactose (R03634, EC 3.2.1.22). Catalysed by alpha-galactosidase: melA.
* D-Gal alpha 1->6D-Gal alpha 1->6D-Glucose => Melibiose + D-Galactose. D-Gal alpha 1->6D-Gal alpha 1->6D-Glucose + H2O <=> D-Galactose + Melibiose (R05549, EC 3.2.1.22). Catalysed by alpha-galactosidase: melA.
* D-Glucose 1-phosphate <=> UDP-glucose. UTP + D-Glucose 1-phosphate <=> Diphosphate + UDP-glucose (R00289, EC 2.7.7.9). Catalysed by UTP--glucose-1-phosphate uridylyltransferase: galU (MCHK_4539), MCHK_6328.
* D-Glucose 1-phosphate <=> alpha-D-Glucose 6-phosphate (R00959, EC 5.4.2.2). Catalysed by phosphoglucomutase: MCHK_1054.
* 3-beta-D-Galactosyl-sn-glycerol <=> Glycerol + D-Galactose. 3-beta-D-Galactosyl-sn-glycerol + H2O <=> D-Galactose + Glycerol (R01104, EC 3.2.1.22). Catalysed by alpha-galactosidase: melA.
* Epimelibiose <=> D-Mannose + D-Galactose. Epimelibiose + H2O <=> D-Mannose + D-Galactose (R01329, EC 3.2.1.22). Catalysed by alpha-galactosidase: melA.
* Melibiitol <=> D-Sorbitol + D-Galactose. Melibiitol + H2O <=> D-Sorbitol + D-Galactose (R02926, EC 3.2.1.22). Catalysed by alpha-galactosidase: melA.

Modules complete in this genome:
* Galactonate degradation, De Ley-Doudoroff pathway, galactonate => glycerate-3P (M00552)
